L-tryptophan biosynthesis in Serratia odorifera DSM 4582

Class: Amino-acid biosynthesis. Proteins placed by automatic annotation (unreviewed entries).

Sub-pathway: L-tryptophan from chorismate
Step 1 of 5: anthranilate synthase (EC 4.1.3.27). Genes: trpE (HMPREF0758_3547, D4E5U7)
  chorismate + L-glutamine = anthranilate + pyruvate + L-glutamate + H(+) [RHEA:21732]
Step 2 of 5: anthranilate phosphoribosyltransferase (EC 2.4.2.18). Genes: trpD (HMPREF0758_3545, D4E5U5)
  N-(5-phospho-beta-D-ribosyl)anthranilate + diphosphate = 5-phospho-alpha-D-ribose 1-diphosphate + anthranilate [RHEA:11768]
Step 4 of 5: indole-3-glycerol-phosphate synthase (EC 4.1.1.48); phosphoribosylanthranilate isomerase (EC 5.3.1.24). Genes: trpC (HMPREF0758_3544, D4E5U4)
  1-(2-carboxyphenylamino)-1-deoxy-D-ribulose 5-phosphate + H(+) = (1S,2R)-1-C-(indol-3-yl)glycerol 3-phosphate + CO2 + H2O [RHEA:23476]
  N-(5-phospho-beta-D-ribosyl)anthranilate = 1-(2-carboxyphenylamino)-1-deoxy-D-ribulose 5-phosphate [RHEA:21540]
Step 5 of 5: tryptophan synthase (EC 4.2.1.20). Genes: trpB (HMPREF0758_0721, D4DXS1), trpA (HMPREF0758_0722, D4DXS2), trpA (HMPREF0758_3542, D4E5U2), trpB (HMPREF0758_3543, D4E5U3)
  (1S,2R)-1-C-(indol-3-yl)glycerol 3-phosphate + L-serine = D-glyceraldehyde 3-phosphate + L-tryptophan + H2O [RHEA:10532]
